One subsystem of Chlorella Ohadii GEM (fayazsoleymani/c_ohadii_GEM), a genome-scale metabolic model of Chlorella ohadii: 7 reactions and 8 genes.
The model file names no subsystems; reactions are grouped by the subsystem or pathway that their identifiers have in BiGG, VMH, KEGG or MetaCyc, so a group may be only a fragment of its pathway.

- 5-amino-6-(D-ribitylamino)uracil [chloroplast] + 1-deoxy-L-glycero-tetrulose 4-phosphate [chloroplast] + 4.53478e-05 prot_KAI7838863.1 [0] -> 6,7-dimethyl-8-(1-D-ribityl)lumazine [chloroplast] + phosphate [chloroplast] + 2 H2O [chloroplast] + H+ [chloroplast]. 6,7-dimethyl-8-ribityllumazine synthase (EC 2.5.1.78), encoded by KAI7837438.1.
- 2,5-diamino-6-(5-phospho-D-ribosylamino)pyrimidin-4(3H)-one [cytoplasm] + H2O [cytoplasm] + H+ [cytoplasm] + 6.59055e-06 prot_KAI7837673.1 [0] -> ammonium [cytoplasm] + 5-amino-6-(5-phospho-D-ribosylamino)uracil [cytoplasm]. diaminohydroxyphosphoribosylaminopyrimidine deaminase (EC 3.5.4.26), encoded by KAI7841607.1.
- 5-amino-6-(5-phospho-D-ribosylamino)uracil [cytoplasm] + NADPH [cytoplasm] + H+ [cytoplasm] + 8.15406e-05 prot_KAI7841030.1 [0] -> 5-amino-6-(5-phospho-D-ribitylamino)uracil [cytoplasm] + NADP+ [cytoplasm]. 5-amino-6-(5-phosphoribosylamino)uracil reductase (EC 1.1.1.193), encoded by KAI7835482.1.
- 5-amino-6-(5-phospho-D-ribitylamino)uracil + H2O -> phosphate + 5-amino-6-(D-ribitylamino)uracil in the cytoplasm. 5-amino-6-(5-phospho-D-ribitylamino)uracil phosphatase (EC 3.1.3.104), encoded by KAI7836755.1 and KAI7839336.1.
- H+ [cytoplasm] + 2 6,7-dimethyl-8-(1-D-ribityl)lumazine [cytoplasm] + 7.56929e-05 prot_KAI7837673.1 [0] -> 5-amino-6-(D-ribitylamino)uracil [cytoplasm] + riboflavin [cytoplasm]. riboflaving synthase;riboflavine synthetase;riboflavin synthase (EC 2.5.1.9), encoded by KAI7838986.1.
- D-ribulose 5-phosphate [cytoplasm] + 1.1414e-05 prot_KAI7838688.1 [0] -> formate [cytoplasm] + H+ [cytoplasm] + 1-deoxy-L-glycero-tetrulose 4-phosphate [cytoplasm]. 3,4-dihydroxy-2-butanone 4-phosphate synthase;3,4 dihydroxy-2-butanone-4-phosphate synthase;3,4-dihydroxy-2-butanone-4-phosphate synthase (EC 4.1.99.12), encoded by KAI7846080.1.
- GTP [cytoplasm] + 3 H2O [cytoplasm] -> pmet_GTP-CYCLOHYDRO-II-RXN [0]. GTP cyclohydrolase II (EC 3.5.4.25), encoded by KAI7837493.1 or KAI7846080.1.

Genes: KAI7837438.1, KAI7835482.1, KAI7841607.1, KAI7838986.1, KAI7846080.1, KAI7837493.1, KAI7836755.1, KAI7839336.1

Subsystem: flavin biosynthesis I (bacteria and plants)